CRISPR-Cas system in Desulfitobacterium hafniense Y51

Genome GCF_000010045.1 (Clostridia); 7 of 46 orthologous groups present.

- Cas3, CRISPR-Cas type I system-associated endonuclease/helicase Cas3 (COG1203): DSY_RS14820 (WP_041272460.1, 805 aa)
- Cas2, CRISPR/Cas system-associated endoribonuclease Cas2 (COG1343): DSY_RS14805 (WP_005817554.1, 87 aa)
- Cas4, CRISPR/Cas system-associated exonuclease Cas4, RecB family (COG1468): DSY_RS14815 (WP_011460582.1, 169 aa)
- Cas1, CRISPR-Cas system-associated integrase Cas1 (COG1518): DSY_RS14810 (WP_005817555.1, 331 aa)
- Cas6, CRISPR/Cas system endoribonuclease Cas6, RAMP superfamily (COG1583): DSY_RS14875 (WP_041272867.1, 246 aa)
- Cas5, CRISPR/Cas system-associated protein Cas5, RAMP superfamily (COG1688): DSY_RS14850 (WP_011460587.1, 231 aa), DSY_RS15005 (WP_005816131.1, 231 aa)
- Cas7, CRISPR-Cas system type I effector complex subunit Cas7,  RAMP superfamily (COG3649): DSY_RS14855 (WP_041272464.1, 316 aa), DSY_RS15010 (WP_173361722.1, 321 aa)
Not found in this genome: Csm5 (COG1332), Cmr4 (COG1336), Csm3 (COG1337), Cas10 (COG1353), Cmr1 (COG1367), Csm2 (COG1421), Csx1 (COG1517), Csm4 (COG1567), Cmr6 (COG1604), Cmr3 (COG1769), Cas7 (COG1857), Cas3 (COG2254), Cmr5 (COG3337), Csa3 (COG3415), Cas9 (COG3513), Csm6 (COG4006), Cas4 (COG4343), Cas6a (COG5551), Cas10d (COG5930), Cas12a (COG5931), Cas3f (COG5932), Cas5f (COG5933), Cas6e (COG5934), Cas6f (COG5935), Cas7f (COG5936), Cas8a4 (COG5937), Cas8b1 (COG5938), Cas8b2 (COG5939), Cas8b3 (COG5940), Cas8c (COG5941), Cas8e (COG5942), Cas8f (COG5943), Cas8g1 (COG5944), Csb1gr7 (COG5945), Csb5gr5 (COG5946), Csc1gr5 (COG5947), Csc2gr7 (COG5948), Cse2gr11 (COG5949), Csx10gr5 (COG5950)
